Organism: Guillardia theta CCMP2712. Proteins placed by automatic annotation (unreviewed entries).

Other members. Genes: GUITHDRAFT_100748 (L1K0A5)

Pathway: creatine biosynthesis (amine and polyamine biosynthesis) in Guillardia theta CCMP2712.
